A KEGG organism pathway
Organism: Gloeophyllum trabeum (Eukaryotes > Fungi > Basidiomycetes > Agaricomycetes)
The steps and any description are KEGG's general ones. This genome's genes are matched to them by orthology.

[Reaction sequence 1 (genes listed for only part of it)]
1. 5-Phospho-alpha-D-ribose 1-diphosphate + L-Glutamine => 5-Phosphoribosylamine. 5-Phosphoribosylamine + Diphosphate + L-Glutamate <=> L-Glutamine + 5-Phospho-alpha-D-ribose 1-diphosphate + H2O (R01072, EC 2.4.2.14). Catalysed by amidophosphoribosyltransferase: GLOTRDRAFT_71958.
2. 5-Phosphoribosylamine => 5'-Phosphoribosylglycinamide. Reaction R04144. No gene is listed for this step.
3. 5'-Phosphoribosylglycinamide => 5'-Phosphoribosyl-N-formylglycinamide. 10-Formyltetrahydrofolate + 5'-Phosphoribosylglycinamide <=> Tetrahydrofolate + 5'-Phosphoribosyl-N-formylglycinamide (R04325, EC 2.1.2.2). Catalysed by phosphoribosylglycinamide formyltransferase: GLOTRDRAFT_71583.
4. 5'-Phosphoribosyl-N-formylglycinamide => 2-(Formamido)-N1-(5'-phosphoribosyl)acetamidine. ATP + 5'-Phosphoribosyl-N-formylglycinamide + L-Glutamine + H2O <=> ADP + Orthophosphate + 2-(Formamido)-N1-(5'-phosphoribosyl)acetamidine + L-Glutamate (R04463, EC 6.3.5.3). Catalysed by phosphoribosylformylglycinamidine synthase: GLOTRDRAFT_73319.
5. 2-(Formamido)-N1-(5'-phosphoribosyl)acetamidine => Aminoimidazole ribotide. Reaction R04208. No gene is listed for this step.
6. Aminoimidazole ribotide => 5-Carboxyamino-1-(5-phospho-D-ribosyl)imidazole. Reaction R07404. No gene is listed for this step.
7. 5-Carboxyamino-1-(5-phospho-D-ribosyl)imidazole <=> 1-(5-Phospho-D-ribosyl)-5-amino-4-imidazolecarboxylate. Reaction R07405. No gene is listed for this step.
* Alternative to steps 6-7: Aminoimidazole ribotide <=> 1-(5-Phospho-D-ribosyl)-5-amino-4-imidazolecarboxylate. 1-(5-Phospho-D-ribosyl)-5-amino-4-imidazolecarboxylate <=> Aminoimidazole ribotide + CO2 (R04209, EC 4.1.1.21). Catalysed by phosphoribosylaminoimidazole carboxylase: GLOTRDRAFT_71482.
8. 1-(5-Phospho-D-ribosyl)-5-amino-4-imidazolecarboxylate <=> 1-(5'-Phosphoribosyl)-5-amino-4-(N-succinocarboxamide)-imidazole. ATP + 1-(5-Phospho-D-ribosyl)-5-amino-4-imidazolecarboxylate + L-Aspartate <=> ADP + Orthophosphate + 1-(5'-Phosphoribosyl)-5-amino-4-(N-succinocarboxamide)-imidazole (R04591, EC 6.3.2.6). Catalysed by phosphoribosylaminoimidazole-succinocarboxamide synthase: GLOTRDRAFT_105419.
9. 1-(5'-Phosphoribosyl)-5-amino-4-(N-succinocarboxamide)-imidazole <=> 1-(5'-Phosphoribosyl)-5-amino-4-imidazolecarboxamide. 1-(5'-Phosphoribosyl)-5-amino-4-(N-succinocarboxamide)-imidazole <=> Fumarate + 1-(5'-Phosphoribosyl)-5-amino-4-imidazolecarboxamide (R04559, EC 4.3.2.2). Catalysed by adenylosuccinate lyase: GLOTRDRAFT_75830.
10. 1-(5'-Phosphoribosyl)-5-amino-4-imidazolecarboxamide => 1-(5'-Phosphoribosyl)-5-formamido-4-imidazolecarboxamide. 10-Formyltetrahydrofolate + 1-(5'-Phosphoribosyl)-5-amino-4-imidazolecarboxamide <=> Tetrahydrofolate + 1-(5'-Phosphoribosyl)-5-formamido-4-imidazolecarboxamide (R04560, EC 2.1.2.3). Catalysed by phosphoribosylaminoimidazolecarboxamide formyltransferase / IMP cyclohydrolase: GLOTRDRAFT_60052.
11. 1-(5'-Phosphoribosyl)-5-formamido-4-imidazolecarboxamide <=> IMP. IMP + H2O <=> 1-(5'-Phosphoribosyl)-5-formamido-4-imidazolecarboxamide (R01127, EC 3.5.4.10). Catalysed by phosphoribosylaminoimidazolecarboxamide formyltransferase / IMP cyclohydrolase: GLOTRDRAFT_60052.

[Reaction sequence 2]
1. IMP => N6-(1,2-Dicarboxyethyl)-AMP. GTP + IMP + L-Aspartate <=> GDP + Orthophosphate + N6-(1,2-Dicarboxyethyl)-AMP (R01135, EC 6.3.4.4). Catalysed by adenylosuccinate synthase: GLOTRDRAFT_71675.
2. N6-(1,2-Dicarboxyethyl)-AMP => AMP. N6-(1,2-Dicarboxyethyl)-AMP <=> Fumarate + AMP (R01083, EC 4.3.2.2). Catalysed by adenylosuccinate lyase: GLOTRDRAFT_75830.
3. AMP <=> ADP. ATP + AMP <=> 2 ADP (R00127, EC 2.7.4.3). Catalysed by adenylate kinase: GLOTRDRAFT_115003; adenylate kinase: GLOTRDRAFT_68811. Alternatively: Nucleoside triphosphate + AMP <=> NDP + ADP (R00333, EC 2.7.4.10). Catalysed by nucleoside-triphosphate--adenylate kinase: GLOTRDRAFT_14697.
4. ADP <=> ATP. ATP + NDP <=> ADP + Nucleoside triphosphate (R00331, EC 2.7.4.6). Catalysed by nucleoside-diphosphate kinase: GLOTRDRAFT_35371.

[Reaction sequence 3]
1. IMP => Xanthosine 5'-phosphate. IMP + NAD+ + H2O <=> Xanthosine 5'-phosphate + NADH + H+ (R01130, EC 1.1.1.205). Catalysed by IMP dehydrogenase: GLOTRDRAFT_136598.
2. Xanthosine 5'-phosphate => GMP. ATP + Xanthosine 5'-phosphate + Ammonia <=> AMP + Diphosphate + GMP (R01230, EC 6.3.5.2). Catalysed by GMP synthase (glutamine-hydrolysing): GLOTRDRAFT_131817. Alternatively: ATP + Xanthosine 5'-phosphate + L-Glutamine + H2O <=> AMP + Diphosphate + GMP + L-Glutamate (R01231, EC 6.3.5.2). Catalysed by GMP synthase (glutamine-hydrolysing): GLOTRDRAFT_131817.
3. GMP <=> GDP. ATP + GMP <=> ADP + GDP (R00332, EC 2.7.4.8). Catalysed by guanylate kinase: GLOTRDRAFT_59575.
4. GDP <=> GTP. ATP + GDP <=> ADP + GTP (R00330, EC 2.7.4.6). Catalysed by nucleoside-diphosphate kinase: GLOTRDRAFT_35371.

[Reaction sequence 4]
1. ADP => dADP. dADP + Thioredoxin disulfide + H2O <=> Thioredoxin + ADP (R02017, EC 1.17.4.1). Catalysed by ribonucleoside-diphosphate reductase subunit M1: GLOTRDRAFT_81543; ribonucleoside-diphosphate reductase subunit M2: GLOTRDRAFT_125614, GLOTRDRAFT_98350.
2. dADP <=> dATP. ATP + dADP <=> ADP + dATP (R01137, EC 2.7.4.6). Catalysed by nucleoside-diphosphate kinase: GLOTRDRAFT_35371.
3. New starting compound: GDP => dGDP. dGDP + Thioredoxin disulfide + H2O <=> GDP + Thioredoxin (R02019, EC 1.17.4.1). Catalysed by ribonucleoside-diphosphate reductase subunit M1: GLOTRDRAFT_81543; ribonucleoside-diphosphate reductase subunit M2: GLOTRDRAFT_125614, GLOTRDRAFT_98350.
4. dGDP <=> dGTP. ATP + dGDP <=> ADP + dGTP (R01857, EC 2.7.4.6). Catalysed by nucleoside-diphosphate kinase: GLOTRDRAFT_35371.
5. New starting compound: CDP => dCDP. dCDP + Thioredoxin disulfide + H2O <=> Thioredoxin + CDP (R02024, EC 1.17.4.1). Catalysed by ribonucleoside-diphosphate reductase subunit M1: GLOTRDRAFT_81543; ribonucleoside-diphosphate reductase subunit M2: GLOTRDRAFT_125614, GLOTRDRAFT_98350.
6. dCDP => dCTP. ATP + dCDP <=> ADP + dCTP (R02326, EC 2.7.4.6). Catalysed by nucleoside-diphosphate kinase: GLOTRDRAFT_35371.
7. New starting compound: UDP => dUDP. dUDP + Thioredoxin disulfide + H2O <=> Thioredoxin + UDP (R02018, EC 1.17.4.1). Catalysed by ribonucleoside-diphosphate reductase subunit M1: GLOTRDRAFT_81543; ribonucleoside-diphosphate reductase subunit M2: GLOTRDRAFT_125614, GLOTRDRAFT_98350.
8. dUDP => dUTP. ATP + dUDP <=> ADP + dUTP (R02331, EC 2.7.4.6). Catalysed by nucleoside-diphosphate kinase: GLOTRDRAFT_35371.

[Reaction sequence 5 (genes listed for only part of it)]
1. AMP => IMP. AMP + H2O <=> IMP + Ammonia (R00181, EC 3.5.4.6). Catalysed by AMP deaminase: GLOTRDRAFT_141232.
2. IMP => Inosine. IMP + H2O <=> Inosine + Orthophosphate (R01126, EC 3.1.3.5). Catalysed by 5'-nucleotidase: GLOTRDRAFT_104166; 5'/3'-nucleotidase: GLOTRDRAFT_24456, GLOTRDRAFT_41625, GLOTRDRAFT_79925.
3. From the substrate of step 1: AMP => Adenosine. AMP + H2O <=> Adenosine + Orthophosphate (R00183, EC 3.1.3.5). Catalysed by 5'-nucleotidase: GLOTRDRAFT_104166; 5'/3'-nucleotidase: GLOTRDRAFT_24456, GLOTRDRAFT_41625, GLOTRDRAFT_79925.
4. Adenosine => Inosine. Adenosine + H2O <=> Inosine + Ammonia (R01560, EC 3.5.4.4). Catalysed by adenosine deaminase CECR1: GLOTRDRAFT_56655.
5. Inosine <=> Hypoxanthine. Inosine + Orthophosphate <=> Hypoxanthine + alpha-D-Ribose 1-phosphate (R01863, EC 2.4.2.1). Catalysed by purine-nucleoside phosphorylase: GLOTRDRAFT_80749.
6. Hypoxanthine => Xanthine. Reaction R01768 or R01769. No gene is listed for this step.
7. Xanthine => Urate. Reaction R02103 or R02107. No gene is listed for this step.

[Reaction sequence 6 (genes listed for only part of it)]
1. Xanthine => Urate. Reaction R02103 or R02107. No gene is listed for this step.
2. Urate => 5-Hydroxyisourate. Urate + Oxygen + H2O <=> 5-Hydroxyisourate + Hydrogen peroxide (R02106, EC 1.7.3.3). Catalysed by urate oxidase: GLOTRDRAFT_62332.
3. 5-Hydroxyisourate => 5-Hydroxy-2-oxo-4-ureido-2,5-dihydro-1H-imidazole-5-carboxylate. 5-Hydroxyisourate + H2O <=> 5-Hydroxy-2-oxo-4-ureido-2,5-dihydro-1H-imidazole-5-carboxylate (R06601, EC 3.5.2.17). Catalysed by 5-hydroxyisourate hydrolase: GLOTRDRAFT_30220.
4. 5-Hydroxy-2-oxo-4-ureido-2,5-dihydro-1H-imidazole-5-carboxylate => (S)-Allantoin. Reaction R06604. No gene is listed for this step.
5. (S)-Allantoin <=> Allantoate. (S)-Allantoin + H2O <=> Allantoate (R02425, EC 3.5.2.5). Catalysed by allantoinase: GLOTRDRAFT_71612.
6. Allantoate <=> Urea. Allantoate + H2O <=> (S)-Ureidoglycolate + Urea (R02422, EC 3.5.3.4). Catalysed by allantoicase: GLOTRDRAFT_120532.

[Reaction sequence 7 (genes listed for only part of it)]
1. GMP => Guanosine. GMP + H2O <=> Guanosine + Orthophosphate (R01227, EC 3.1.3.5). Catalysed by 5'-nucleotidase: GLOTRDRAFT_104166; 5'/3'-nucleotidase: GLOTRDRAFT_24456, GLOTRDRAFT_41625, GLOTRDRAFT_79925.
2. Guanosine <=> Guanine. Guanosine + Orthophosphate <=> Guanine + alpha-D-Ribose 1-phosphate (R02147, EC 2.4.2.1). Catalysed by purine-nucleoside phosphorylase: GLOTRDRAFT_80749.
3. Guanine => Xanthine. Guanine + H2O <=> Xanthine + Ammonia (R01676, EC 3.5.4.3). Catalysed by guanine deaminase: GLOTRDRAFT_113093, GLOTRDRAFT_126770, GLOTRDRAFT_61748.
4. Xanthine => Urate. Reaction R02103 or R02107. No gene is listed for this step.

[Further reactions]
* D-Ribose 5-phosphate => 5-Phospho-alpha-D-ribose 1-diphosphate. ATP + D-Ribose 5-phosphate <=> AMP + 5-Phospho-alpha-D-ribose 1-diphosphate (R01049, EC 2.7.6.1). Catalysed by ribose-phosphate pyrophosphokinase: GLOTRDRAFT_109052, GLOTRDRAFT_82130.
* 1-(5'-Phosphoribosyl)-5-amino-4-imidazolecarboxamide <=> 5-Amino-4-imidazolecarboxyamide. 1-(5'-Phosphoribosyl)-5-amino-4-imidazolecarboxamide + Diphosphate <=> 5-Amino-4-imidazolecarboxyamide + 5-Phospho-alpha-D-ribose 1-diphosphate (R04378, EC 2.4.2.7). Catalysed by adenine phosphoribosyltransferase: GLOTRDRAFT_114025.
* Adenine <=> Deoxyadenosine. Deoxyadenosine + Orthophosphate <=> Adenine + 2-Deoxy-D-ribose 1-phosphate (R02557, EC 2.4.2.1). Catalysed by purine-nucleoside phosphorylase: GLOTRDRAFT_80749.
* dAMP <=> dADP. ATP + dAMP <=> ADP + dADP (R01547, EC 2.7.4.3). Catalysed by adenylate kinase: GLOTRDRAFT_115003; adenylate kinase: GLOTRDRAFT_68811.
* dAMP <=> Deoxyadenosine. dAMP + H2O <=> Deoxyadenosine + Orthophosphate (R02088, EC 3.1.3.5, 3.1.3.89). Catalysed by 5'-nucleotidase: GLOTRDRAFT_104166; 5'/3'-nucleotidase: GLOTRDRAFT_24456, GLOTRDRAFT_41625, GLOTRDRAFT_79925; 5'-deoxynucleotidase: GLOTRDRAFT_105494.
* Deoxyadenosine => Deoxyinosine. Deoxyadenosine + H2O <=> Deoxyinosine + Ammonia (R02556, EC 3.5.4.4). Catalysed by adenosine deaminase CECR1: GLOTRDRAFT_56655.
* Deoxyinosine <=> Hypoxanthine. Deoxyinosine + Orthophosphate <=> Hypoxanthine + 2-Deoxy-D-ribose 1-phosphate (R02748, EC 2.4.2.1). Catalysed by purine-nucleoside phosphorylase: GLOTRDRAFT_80749.
* AMP <=> Adenine. AMP + Diphosphate <=> Adenine + 5-Phospho-alpha-D-ribose 1-diphosphate (R00190, EC 2.4.2.7). Catalysed by adenine phosphoribosyltransferase: GLOTRDRAFT_114025.
* Adenosine <=> AMP. ATP + Adenosine <=> ADP + AMP (R00185, EC 2.7.1.20). Catalysed by adenosine kinase: GLOTRDRAFT_112838.
* Adenosine <=> Adenine. Adenosine + Orthophosphate <=> Adenine + alpha-D-Ribose 1-phosphate (R01561, EC 2.4.2.1). Catalysed by purine-nucleoside phosphorylase: GLOTRDRAFT_80749.
* Xanthosine 5'-phosphate => Xanthosine. Xanthosine 5'-phosphate + H2O <=> Xanthosine + Orthophosphate (R02719, EC 3.1.3.5). Catalysed by 5'-nucleotidase: GLOTRDRAFT_104166; 5'/3'-nucleotidase: GLOTRDRAFT_24456, GLOTRDRAFT_41625, GLOTRDRAFT_79925.
* Xanthosine <=> Xanthine. Xanthosine + Orthophosphate <=> Xanthine + alpha-D-Ribose 1-phosphate (R02297, EC 2.4.2.1). Catalysed by purine-nucleoside phosphorylase: GLOTRDRAFT_80749.
* Urea => HCO3- + Ammonia. Urea + 2 H2O <=> HCO3- + 2 Ammonia (R13420, EC 3.5.1.5). Catalysed by urease: GLOTRDRAFT_62463.
* ADP => AMP. ADP + H2O <=> AMP + Orthophosphate (R00122, EC 3.6.1.5). Catalysed by Golgi apyrase: GLOTRDRAFT_114425.
* ADP => P1,P4-Bis(5'-adenosyl)tetraphosphate. ADP + ATP <=> Orthophosphate + P1,P4-Bis(5'-adenosyl)tetraphosphate (R00126, EC 2.7.7.53). Catalysed by sulfate adenylyltransferase (ADP) / ATP adenylyltransferase: GLOTRDRAFT_115218.
* P1,P4-Bis(5'-adenosyl)tetraphosphate => ATP. P1,P4-Bis(5'-adenosyl)tetraphosphate + H2O <=> ATP + AMP (R00184, EC 3.6.1.17). Catalysed by bis(5'-nucleosidyl)-tetraphosphatase: GLOTRDRAFT_49751.
* ATP => ADP. ATP + H2O <=> ADP + Orthophosphate (R00086, EC 3.6.1.5). Catalysed by Golgi apyrase: GLOTRDRAFT_114425.
* ATP => 3',5'-Cyclic AMP. ATP <=> 3',5'-Cyclic AMP + Diphosphate (R00089, EC 4.6.1.1). Catalysed by adenylate cyclase: GLOTRDRAFT_38325.
* GDP => GMP. GDP + H2O <=> GMP + Orthophosphate (R00328, EC 3.6.1.5). Catalysed by Golgi apyrase: GLOTRDRAFT_114425.
* dGTP => dGMP. dGTP + H2O <=> dGMP + Diphosphate (R01855, EC 3.6.1.-). Catalysed by XTP/dITP diphosphohydrolase: GLOTRDRAFT_33333.
* dGMP <=> Deoxyguanosine. dGMP + H2O <=> Deoxyguanosine + Orthophosphate (R01968, EC 3.1.3.5, 3.1.3.89). Catalysed by 5'-nucleotidase: GLOTRDRAFT_104166; 5'/3'-nucleotidase: GLOTRDRAFT_24456, GLOTRDRAFT_41625, GLOTRDRAFT_79925; 5'-deoxynucleotidase: GLOTRDRAFT_105494.
* dGMP <=> dGDP. ATP + dGMP <=> ADP + dGDP (R02090, EC 2.7.4.8). Catalysed by guanylate kinase: GLOTRDRAFT_59575.
* N6-Succino-2-amino-2'-deoxyadenylate => dZMP. N6-Succino-2-amino-2'-deoxyadenylate <=> dZMP + Fumarate (R12851, EC 4.3.2.2). Catalysed by adenylosuccinate lyase: GLOTRDRAFT_75830.
* dZMP => dZDP. dZMP + ATP <=> dZDP + ADP (R12852, EC 2.7.4.8). Catalysed by guanylate kinase: GLOTRDRAFT_59575.
* dZDP => dZTP. dZDP + ATP <=> dZTP + ADP (R12853, EC 2.7.4.6). Catalysed by nucleoside-diphosphate kinase: GLOTRDRAFT_35371.
* Deoxyguanosine <=> Guanine. Deoxyguanosine + Orthophosphate <=> Guanine + 2-Deoxy-D-ribose 1-phosphate (R01969, EC 2.4.2.1). Catalysed by purine-nucleoside phosphorylase: GLOTRDRAFT_80749.
* GTP => GDP. GTP + H2O <=> GDP + Orthophosphate (R00335, EC 3.6.1.5). Catalysed by Golgi apyrase: GLOTRDRAFT_114425.
* Guanosine 3'-diphosphate 5'-triphosphate <=> Guanosine 3',5'-bis(diphosphate). Guanosine 3'-diphosphate 5'-triphosphate + H2O <=> Guanosine 3',5'-bis(diphosphate) + Orthophosphate (R03409, EC 3.6.1.11). Catalysed by exopolyphosphatase: GLOTRDRAFT_140798.
* GTP => 3',5'-Cyclic GMP. GTP <=> 3',5'-Cyclic GMP + Diphosphate (R00434, EC 4.6.1.1). Catalysed by adenylate cyclase: GLOTRDRAFT_38325.
* GTP => P1,P4-Bis(5'-guanosyl) tetraphosphate. P1,P4-Bis(5'-guanosyl) tetraphosphate + H2O <=> GTP + GMP (R01232, EC 3.6.1.17). Catalysed by bis(5'-nucleosidyl)-tetraphosphatase: GLOTRDRAFT_49751.
* P1,P3-Bis(5'-adenosyl) triphosphate => ADP. P1,P3-Bis(5'-adenosyl) triphosphate + H2O <=> ADP + AMP (R00187, EC 3.6.1.29). Catalysed by bis(5'-adenosyl)-triphosphatase: GLOTRDRAFT_7624.
* ITP => IDP. ITP + H2O <=> IDP + Orthophosphate (R00719, EC 3.6.1.5). Catalysed by Golgi apyrase: GLOTRDRAFT_114425.
* IDP <=> ITP. ATP + IDP <=> ADP + ITP (R00722, EC 2.7.4.6). Catalysed by nucleoside-diphosphate kinase: GLOTRDRAFT_35371.
* ITP => IMP. ITP + H2O <=> IMP + Diphosphate (R00720, EC 3.6.1.66). Catalysed by XTP/dITP diphosphohydrolase: GLOTRDRAFT_33333.
* IDP => IMP. IDP + H2O <=> IMP + Orthophosphate (R00961, EC 3.6.1.5). Catalysed by Golgi apyrase: GLOTRDRAFT_114425.
* ADP-ribose => D-Ribose 5-phosphate. ADP-ribose + H2O <=> AMP + D-Ribose 5-phosphate (R01054, EC 3.6.1.13, 3.6.1.-). Catalysed by ADP-ribose diphosphatase: GLOTRDRAFT_114924.
* alpha-D-Ribose 1-phosphate <=> D-Ribose 5-phosphate (R01057, EC 5.4.2.2). Catalysed by phosphoglucomutase: GLOTRDRAFT_105232.
* P1,P4-Bis(5'-xanthosyl) tetraphosphate => XTP. P1,P4-Bis(5'-xanthosyl) tetraphosphate + H2O <=> XTP + Xanthosine 5'-phosphate (R02805, EC 3.6.1.17). Catalysed by bis(5'-nucleosidyl)-tetraphosphatase: GLOTRDRAFT_49751.
* XTP => Xanthosine 5'-phosphate. XTP + H2O <=> Xanthosine 5'-phosphate + Diphosphate (R02720, EC 3.6.1.66). Catalysed by XTP/dITP diphosphohydrolase: GLOTRDRAFT_33333.
* dIDP <=> dITP. ATP + dIDP <=> ADP + dITP (R03530, EC 2.7.4.6). Catalysed by nucleoside-diphosphate kinase: GLOTRDRAFT_35371.
* dITP => 2'-Deoxyinosine 5'-phosphate. dITP + H2O <=> 2'-Deoxyinosine 5'-phosphate + Diphosphate (R03531, EC 3.6.1.66). Catalysed by XTP/dITP diphosphohydrolase: GLOTRDRAFT_33333.
* 3'-AMP => Adenosine. 3'-AMP + H2O <=> Adenosine + Orthophosphate (R01562, EC 3.1.3.6). Catalysed by 5'/3'-nucleotidase: GLOTRDRAFT_24456, GLOTRDRAFT_41625, GLOTRDRAFT_79925.
* Guanosine 3'-phosphate => Guanosine. Guanosine 3'-phosphate + H2O <=> Guanosine + Orthophosphate (R02148, EC 3.1.3.6). Catalysed by 5'/3'-nucleotidase: GLOTRDRAFT_24456, GLOTRDRAFT_41625, GLOTRDRAFT_79925.
* Sulfate => Adenylyl sulfate. ATP + Sulfate <=> Diphosphate + Adenylyl sulfate (R00529, EC 2.7.7.4). Catalysed by sulfate adenylyltransferase: GLOTRDRAFT_110500.
* Adenylyl sulfate => 3'-Phosphoadenylyl sulfate. ATP + Adenylyl sulfate <=> ADP + 3'-Phosphoadenylyl sulfate (R00509, EC 2.7.1.25). Catalysed by adenylylsulfate kinase: GLOTRDRAFT_74171.
* Adenylyl sulfate => P1,P4-Bis(5'-adenosyl)tetraphosphate. Adenylyl sulfate + ATP <=> Sulfate + P1,P4-Bis(5'-adenosyl)tetraphosphate (R01618, EC 2.7.7.53). Catalysed by sulfate adenylyltransferase (ADP) / ATP adenylyltransferase: GLOTRDRAFT_115218.

This pathway is Purine metabolism - Gloeophyllum trabeum.
KEGG pathway gtr00230
Class: Metabolism > Nucleotide metabolism

[Modules complete in this genome]
* De novo purine biosynthesis, PRPP + glutamine => IMP (M00048)
* Adenine ribonucleotide biosynthesis, IMP => ADP,ATP (M00049)
* Guanine ribonucleotide biosynthesis, IMP => GDP,GTP (M00050)
* Deoxyribonucleotide biosynthesis, ADP/GDP/CDP/UDP => dATP/dGTP/dCTP/dUTP (M00053)
* PRPP biosynthesis, ribose-5P => PRPP (M00005)
